319707.12 (emmamglass/ProbioticsAndWomensHealth): Arginine and proline metabolism
Organism: Mycolicibacterium aubagnense
38 reactions and 65 genes.
The model file names no subsystems; reactions are grouped by the subsystem or pathway that their identifiers have in BiGG, VMH, KEGG or MetaCyc, so a group may be only a fragment of its pathway.
The model names genes by KEGG entries, such as mphl:MPHLCCUG_04502. These are probably homologs, not this organism's own genes.

1. HPROa (rxn30397_c), EC 1.5.1.2
   trans-4-Hydroxy-L-proline + NAD <=> 3-Hydroxy-L-1-pyrroline-5-carboxylate + NADH + 2 H+  (cytosol)
   Genes: mphl:MPHLCCUG_04502 or lxl:KDY119_02962

2. L-hydroxyproline dehydrogenase (NADP) (rxn30398_c), EC 1.5.1.2
   NADP + trans-4-Hydroxy-L-proline <=> NADPH + 2 H+ + 3-Hydroxy-L-1-pyrroline-5-carboxylate  (cytosol)
   Genes: mphl:MPHLCCUG_04502 or lxl:KDY119_02962

3. 5-Aminopentanoate:lipoate oxidoreductase (cyclizing) (rxn15368_c), EC 1.21.4.1
   (R)-Lipoic acid + 5-Aminopentanoate <=> D-Proline + Dihydrolipoate  (cytosol)
   Genes: mdu:MDUV_00200 or msm:MSMEG_5286 or myn:MyAD_22260 or myv:G155_01565 or mxe:MYXE_03370 or myv:G155_19500

4. L-erythro-4-Hydroxyglutamate:2-oxoglutarate aminotransferase (rxn32253_c), EC 2.6.1.1, 2.6.1.23
   (2S,4R)-2-amino-4-hydroxypentanedioate + 2-Oxoglutarate <=> (2R)-2-hydroxy-4-oxopentanedioate + L-Glutamate  (cytosol)
   Genes: tmr:Tmar_0353

5. Amino-Acid N-Acetyltransferase (rxn33610_c), EC 2.3.1.1
   Acetyl-CoA + L-Glutamate => N-Acetyl-L-glutamate + CoA + H+  (cytosol)
   Genes: dvm:DvMF_1704 or mft:XA26_26080 or kal:KALB_932 or mva:Mvan_3313 or moc:BB934_14860 or myn:MyAD_04900

6. 2-N-acetyl-L-ornithine:L-glutamate N-acetyltransferase (rxn38121_c), EC 2.3.1.35
   N-Acetylornithine + L-Glutamate <=> Ornithine + N-Acetyl-L-glutamate  (cytosol)
   Genes: mva:Mvan_3313

7. L-Ornithine Ammonia-Lyase (Cyclizing; L-Proline-Forming) (rxn00471_c), EC 4.3.1.12
   Ornithine => L-Proline + NH3  (cytosol)
   Genes: car:cauri_1343

8. 1-pyrroline-5-carboxylate reductase (rxn38909_c), EC 1.5.1.2
   L-Proline + NADP <=> 1-Pyrroline-5-carboxylate + NADPH + 2 H+  (cytosol)
   Genes: mphl:MPHLCCUG_04502 or lxl:KDY119_02962

9. 1-pyrroline-5-carboxylate reductase (rxn38910_c), EC 1.5.1.2
   NAD + L-Proline <=> NADH + 2 H+ + 1-Pyrroline-5-carboxylate  (cytosol)
   Genes: mphl:MPHLCCUG_04502 or lxl:KDY119_02962

10. L-proline:NAD+ 2-oxidoreductase (rxn00928_c), EC 1.5.1.1
   NAD + L-Proline <=> 1-Pyrroline-2-carboxylate + NADH + H+  (cytosol)
   Genes: mabb:MASS_0271

11. L-proline:NADP+ 2-oxidoreductase (rxn00930_c), EC 1.5.1.1, 1.5.1.21
   NADP + L-Proline <=> NADPH + H+ + 1-Pyrroline-2-carboxylate  (cytosol)
   Genes: mabb:MASS_0271

12. Proline Racemase (rxn00933_c), EC 5.1.1.4
   L-Proline => D-Proline  (cytosol)
   Genes: hdi:HDIA_0807

13. Ornithine Decarboxylase (rxn31977_c), EC 4.1.1.17
   Ornithine + H+ => Putrescine + CO2  (cytosol)
   Genes: mfj:MFLOJ_36390

14. Acetyl-Coa:Putrescine N-Acetyltransferase (rxn00855_c), EC 2.3.1.57
   Acetyl-CoA + Putrescine => N-Acetylputrescine + CoA + H+  (cytosol)
   Genes: cbol:CGC65_18015

15. N-Acetylputrescine:oxygen (rxn31997_c), EC 1.4.3.4
   H2O + O2 + N-Acetylputrescine => NH3 + H2O2 + N4-Acetylaminobutanal  (cytosol)
   Genes: mft:XA26_34530

16. N4-Acetylaminobutanal:NAD+ oxidoreductase (rxn33696_c), EC 1.2.1.3
   N4-Acetylaminobutanal + H2O + NAD <=> 4-Acetamidobutanoate + NADH + 2 H+  (cytosol)
   Genes: mter:4434518_03495 or mdx:BTO20_34820 or mnv:MNVI_29360 or mpa:MAP_1658 or mcht:MCHIJ_20770 or mphl:MPHLCCUG_03719 or bxe:Bxe_A0172 or mgro:FZ046_12905 or mhas:MHAS_04151 or mcb:Mycch_2488 or mthn:4412656_00421

17. putrescine:pyruvate aminotransferase (rxn14077_c), EC 2.6.1.-, 2.6.1.113, 2.6.1.29
   Pyruvate + Putrescine <=> L-Alanine + 4-Aminobutanal  (cytosol)
   Genes: cag:Cagg_2915

18. 4-Aminobutyraldehyde:NAD+ oxidoreductase (rxn33132_c), EC 1.2.1.3
   4-Aminobutanal + H2O + NADP <=> GABA + NADPH + 2 H+  (cytosol)
   Genes: mter:4434518_03495 or mdx:BTO20_34820 or mnv:MNVI_29360 or mpa:MAP_1658 or mcht:MCHIJ_20770 or mphl:MPHLCCUG_03719 or bxe:Bxe_A0172 or mgro:FZ046_12905 or mhas:MHAS_04151 or mcb:Mycch_2488 or mthn:4412656_00421

19. 1-pyrroline dehydrogenase (rxn30209_c), EC 1.2.1.-, 1.2.1.19, 1.2.1.3
   H2O + NAD + 4-Aminobutanal <=> NADH + 2 H+ + GABA  (cytosol)
   Genes: mter:4434518_03495 or mdx:BTO20_34820 or mnv:MNVI_29360 or mpa:MAP_1658 or mcht:MCHIJ_20770 or mphl:MPHLCCUG_03719 or bxe:Bxe_A0172 or mgro:FZ046_12905 or mhas:MHAS_04151 or mcb:Mycch_2488 or mthn:4412656_00421

20. L-Ornithine:2-oxo-acid aminotransferase (rxn33315_c), EC 2.6.1.13
   2-Oxoglutarate + Ornithine <=> L-Glutamate + L-Glutamate5-semialdehyde  (cytosol)
   Genes: gru:GCWB2_08140 or mva:Mvan_1287

21. L-Glutamate 5-semialdehyde:NAD+ oxidoreductase (rxn33820_c), EC 1.2.1.88, 1.5.1.12
   L-Glutamate5-semialdehyde + H2O + NAD <=> NADH + L-Glutamate + 2 H+  (cytosol)
   Genes: mauu:NCTC10437_04256

22. 2-N-acetyl-L-ornithine:2-oxoglutarate 5-aminotransferase (rxn30089_c), EC 2.6.1.11
   2-Oxoglutarate + N-Acetylornithine <=> L-Glutamate + 2-Acetamido-5-oxopentanoate  (cytosol)
   Genes: rha:RHA1_ro10420 or mft:XA26_35060

23. ATP-L-glutamate 5-phosphotransferase (rxn38123_c), EC 2.7.2.11
   ATP + L-Glutamate <=> ADP + L-Glutamyl 5-phosphate  (cytosol)
   Genes: myn:MyAD_18780

24. Glutamate-5-Semialdehyde Dehydrogenase, Glyoxysome (rxn34567_c), EC 1.2.1.41
   L-Glutamyl 5-phosphate + NADPH + H+ => NADP + Phosphate + L-Glutamate5-semialdehyde  (cytosol)
   Genes: mdx:BTO20_12005

25. N-Acetyl-G-Glutamyl-Phosphate Reductase, Irreversible, Mitochondrial (rxn30339_c), EC 1.2.1.38
   n-acetylglutamyl-phosphate + NADPH + H+ <=> 2-Acetamido-5-oxopentanoate + NADP + Phosphate  (cytosol)
   Genes: mdx:BTO20_14530

26. Carbamoyl-phosphate:L-ornithine carbamoyltransferase (rxn28051_c), EC 2.1.3.3
   Ornithine + Carbamoylphosphate => Phosphate + H+ + Citrulline  (cytosol)
   Genes: myv:G155_17170

27. ACETYLGLUTKIN-RXN (rxn30332_c), EC 2.7.2.8
   ATP + N-Acetyl-L-glutamate <=> ADP + n-acetylglutamyl-phosphate  (cytosol)
   Genes: msm:MSMEG_3774

28. 4-Guanidinobutanamide amidohydrolase (rxn38142_c), EC 3.5.1.4
   4-Guanidinobutanamide + H2O => 4-Guanidinobutanoate + NH3  (cytosol)
   Genes: mphl:MPHLCCUG_03463 or fbt:D770_25305 or mhas:MHAS_02538 or mvq:MYVA_1393 or nah:F5544_36215 or msa:Mycsm_04812 or lagg:B0E33_10030

29. L-erythro-4-Hydroxyglutamate:NAD+ oxidoreductase (rxn03424_c), EC 1.5.1.12, 1.5.99.8
   4-Hydroxy-L-glutamate + NADH + 2 H+ <=> L-4-Hydroxyglutamatesemialdehyde + H2O + NAD  (cytosol)
   Genes: mauu:NCTC10437_04256

30. 1-Pyrroline-4-hydroxy-2-carboxylate aminohydrolase (decyclizing) (rxn01635_c), EC 3.5.4.22
   NH3 + 2,5-Dioxopentanoate => 1-Pyrroline-4-hydroxy-2-carboxylate + H2O + H+  (cytosol)
   Genes: kbs:EPA93_43780

31. Creatinine amidohydrolase (rxn01374_c), EC 3.5.2.10
   Creatinine + H2O <=> Creatine  (cytosol)
   Genes: mhad:B586_18785 or myo:OEM_21900

32. ARGDC (rxn35371_c), EC 4.1.1.19
   L-Arginine + H+ <=> CO2 + Agmatine  (cytosol)
   Genes: miz:BAB75_24770

33. AGMATINE-DEIMINASE-RXN (rxn30602_c), EC 3.5.3.12
   Agmatine + H2O => N-Carbamoylputrescine + NH3  (cytosol)
   Genes: nsr:NS506_03865 or mdx:BTO20_25120

34. N-Carbamoylputrescine amidohydrolase (rxn00853_c), EC 3.5.1.53
   N-Carbamoylputrescine + H2O + 2 H+ => CO2 + NH3 + Putrescine  (cytosol)
   Genes: mli:MULP_00989 or mft:XA26_03770

35. Agmatinase (rxn33452_c), EC 3.5.3.11
   H2O + Agmatine => Urea + Putrescine  (cytosol)
   Genes: roa:Pd630_LPD07914

36. Urea:carbon-dioxide ligase (ADP-forming) (rxn35318_c), EC 6.3.4.6
   ATP + Urea + H2CO3 <=> ADP + Phosphate + H+ + Allophanate  (cytosol)
   Genes: myv:G155_10510

37. Urea-1-carboxylate amidohydrolase (rxn00002_c), EC 3.5.1.54
   Allophanate + H2O + 3 H+ => 2 CO2 + 2 NH3  (cytosol)
   Genes: ndp:E2C04_14660 or mgo:AFA91_28320 or mhas:MHAS_01264 or acb:A1S_1269

38. Creatinine iminohydrolase (rxn02090_c), EC 3.5.4.1, 3.5.4.21
   H2O + H+ + Creatinine <=> N-Methylhydantoin + NH3  (cytosol)
   Genes: mdx:BTO20_11690